A KEGG organism pathway
Organism: Phaenicophaeus curvirostris (chestnut-breasted malkoha) (Eukaryotes > Animals > Birds > other Neoaves)
Genes are placed on KEGG's reference pathway by orthology. The organism may not use every step.
Only part of this genome's gene assignments is listed here.

Interactions and regulation (reference wiring, genes placed by orthology):
  Key: -> activation, -| inhibition, => induced expression, =| repressed expression, --- binding, -+- dissociation, ..> indirect effect, -/- lost interaction, ... state change.
  INS -> IGF1R
  IGF1 -> IGF1R
  PLK1 -> CPEB2 group (CPEB2, CPEB3, CPEB1, CPEB4) (phosphorylation)
  MOS -> MAP2K1 (phosphorylation)
  MAP2K1 -> MAPK1 (phosphorylation)
  MAPK1 -> RPS6KA2 group (RPS6KA2, RPS6KA6, RPS6KA3, RPS6KA1) (phosphorylation)
  RPS6KA2 group -> BUB1 (phosphorylation)
  BUB1 -> MAD2L1
  MAD2L1 -| ANAPC1 group (ANAPC1, CDC27, ANAPC5, CDC16, ANAPC7, ANAPC10, CDC26, ANAPC13, ANAPC15, ANAPC16, 138729121 [APC2], 138735023 [APC15]) (phosphorylation)
  CALM2/CALM1/138725484 [CALM] -> PPP3CA group (PPP3CA, PPP3CB, PPP3CC, PPP3R1); CAMK2D group (CAMK2D, CAMK2G, CAMK2A, CAMK2B)
  PPP3CA group -> the complex of ANAPC1 group + CDC20 (dephosphorylation)
  the complex of CCNE2/CCNE1 + CDK2 -| ANAPC1 group (phosphorylation)
  the complex of ANAPC1 group + CDC20 -| CCNB2 (ubiquitination)
  the complex of CDK1 + CCNB2 -> SLK; CPEB2 group (phosphorylation)
  SLK -> PLK1 (phosphorylation)
  the complex of ANAPC1 group + CDC20 -| CCNB2 (ubiquitination)

Genes:
  CDK1 (138724373): cyclin-dependent kinase 1 [K02087; EC 2.7.11.22, 2.7.11.23]
  BUB1 (138717526): checkpoint serine/threonine-protein kinase [K02178; EC 2.7.11.1]
  CALM2 (138718259): calmodulin [K02183]
  CALM1 (138721543): calmodulin [K02183]
  138725484: calmodulin [K02183]
  CDK2 (138732871): cyclin-dependent kinase 2 [K02206; EC 2.7.11.22]
  MAD2L1 (138719787): mitotic spindle assembly checkpoint protein MAD2 [K02537]
  CPEB2 (138720244): cytoplasmic polyadenylation element-binding protein [K02602]
  CPEB3 (138724099): cytoplasmic polyadenylation element-binding protein [K02602]
  CPEB1 (138725509): cytoplasmic polyadenylation element-binding protein [K02602]
  CPEB4 (138726867): cytoplasmic polyadenylation element-binding protein [K02602]
  SKP1 (138727151): S-phase kinase-associated protein 1 [K03094]
  CUL1 (138722030): cullin 1 [K03347]
  ANAPC1 (138717057): anaphase-promoting complex subunit 1 [K03348]
  138729121: anaphase-promoting complex subunit 2-like isoform X1 [K03349]
  CDC27 (138731373): anaphase-promoting complex subunit 3 [K03350]
  ANAPC5 (138727915): anaphase-promoting complex subunit 5 [K03352]
  CDC16 (138731530): anaphase-promoting complex subunit 6 [K03353]
  ANAPC7 (138728012): anaphase-promoting complex subunit 7 [K03354]
  ANAPC10 (138719832): anaphase-promoting complex subunit 10 [K03357]
  CDC26 (138729217): anaphase-promoting complex subunit 12 [K03359]
  FBXW11 (138727296): F-box and WD-40 domain protein 1/11 [K03362]
  CDC20 (138723227): cell division cycle 20, cofactor of APC complex [K03363]
  PPP2R1A (138734874): serine/threonine-protein phosphatase 2A regulatory subunit A [K03456]
  RBX1 (138719764): E3 ubiquitin-protein ligase RBX1 [K03868; EC 2.3.2.32]
  PRKACB (138723583): protein kinase A [K04345; EC 2.7.11.11]
  PPP3CA (138719956): serine/threonine-protein phosphatase 2B catalytic subunit [K04348; EC 3.1.3.16]
  PPP3CB (138723954): serine/threonine-protein phosphatase 2B catalytic subunit [K04348; EC 3.1.3.16]
  PPP3CC (138731582): serine/threonine-protein phosphatase 2B catalytic subunit [K04348; EC 3.1.3.16]
  MOS (138718602): proto-oncogene serine/threonine-protein kinase mos [K04367; EC 2.7.11.1]
  MAP2K1 (138725519): mitogen-activated protein kinase kinase 1 [K04368; EC 2.7.12.2]
  MAPK1 (138727869): mitogen-activated protein kinase 1/3 [K04371; EC 2.7.11.24]
  RPS6KA2 (138718055): ribosomal protein S6 kinase alpha-1/2/3/6 [K04373; EC 2.7.11.1]
  RPS6KA6 (138726102): ribosomal protein S6 kinase alpha-1/2/3/6 [K04373; EC 2.7.11.1]
  RPS6KA3 (138729666): ribosomal protein S6 kinase alpha-1/2/3/6 [K04373; EC 2.7.11.1]
  RPS6KA1 (138730383): ribosomal protein S6 kinase alpha-1/2/3/6 [K04373; EC 2.7.11.1]
  PPP2CB (138719733): serine/threonine-protein phosphatase 2A catalytic subunit [K04382; EC 3.1.3.16]
  PPP2CA (138727148): serine/threonine-protein phosphatase 2A catalytic subunit [K04382; EC 3.1.3.16]
  MAPK12 (138717058): p38 MAP kinase [K04441; EC 2.7.11.24]
  MAPK11 (138717067): p38 MAP kinase [K04441; EC 2.7.11.24]
  MAPK13 (138730516): p38 MAP kinase [K04441; EC 2.7.11.24]
  MAPK14 (138730657): p38 MAP kinase [K04441; EC 2.7.11.24]
  CAMK2D (138719752): calcium/calmodulin-dependent protein kinase (CaM kinase) II [K04515; EC 2.7.11.17]
  CAMK2G (138724029): calcium/calmodulin-dependent protein kinase (CaM kinase) II [K04515; EC 2.7.11.17]
  CAMK2A (138726914): calcium/calmodulin-dependent protein kinase (CaM kinase) II [K04515; EC 2.7.11.17]
  CAMK2B (138731639): calcium/calmodulin-dependent protein kinase (CaM kinase) II [K04515; EC 2.7.11.17]
  INS (138720655): insulin [K04526]
  ITPR1 (138725273): inositol 1,4,5-triphosphate receptor type 1 [K04958]
  ITPR2 (138723948): inositol 1,4,5-triphosphate receptor type 2 [K04959]
  IGF1R (138725860): insulin-like growth factor 1 receptor [K05087; EC 2.7.10.1]
  IGF1 (138721885): insulin-like growth factor 1 [K05459]
  PPP3R1 (138716973): serine/threonine-protein phosphatase 2B regulatory subunit [K06268]
  PPP1CB (138718257): serine/threonine-protein phosphatase PP1 catalytic subunit [K06269; EC 3.1.3.16]
  PPP1CA (138720833): serine/threonine-protein phosphatase PP1 catalytic subunit [K06269; EC 3.1.3.16]
  PPP1CC (138728194): serine/threonine-protein phosphatase PP1 catalytic subunit [K06269; EC 3.1.3.16]
  CCNE2 (138719280): G1/S-specific cyclin-E1 [K06626]
  CCNE1 (138726436): G1/S-specific cyclin-E1 [K06626]
  YWHAE (138729469): 14-3-3 protein epsilon [K06630]
  PLK1 (138727370): polo-like kinase 1 [K06631; EC 2.7.11.21]
  SMC1B (138724003): structural maintenance of chromosome 1 [K06636]
  SMC1A (138735065): structural maintenance of chromosome 1 [K06636]
  SMC3 (138723921): structural maintenance of chromosome 3 (chondroitin sulfate proteoglycan 6) [K06669]
  ADCY1 (138722023): adenylate cyclase 1 [K08041; EC 4.6.1.1]
  ADCY2 (138718828): adenylate cyclase 2 [K08042; EC 4.6.1.1]
  ADCY3 (138717224): adenylate cyclase 3 [K08043; EC 4.6.1.1]
  ADCY5 (138722809): adenylate cyclase 5 [K08045; EC 4.6.1.1]
  ADCY6 (138732842): adenylate cyclase 6 [K08046; EC 4.6.1.1]
  ADCY7 (138726749): adenylate cyclase 7 [K08047; EC 4.6.1.1]
  ADCY8 (138719401): adenylate cyclase 8 [K08048; EC 4.6.1.1]
  ADCY9 (138727546): adenylate cyclase 9 [K08049; EC 4.6.1.1]
  SPDYA (138717138): speedy [K08694]
  SLK (138724222): STE20-like kinase [K08836; EC 2.7.11.1]
  PPP2R5D (138717076): serine/threonine-protein phosphatase 2A regulatory subunit B' [K11584]
  PPP2R5A (138718368): serine/threonine-protein phosphatase 2A regulatory subunit B' [K11584]
  PPP2R5E (138720541): serine/threonine-protein phosphatase 2A regulatory subunit B' [K11584]
  PPP2R5C (138721577): serine/threonine-protein phosphatase 2A regulatory subunit B' [K11584]
  ANAPC13 (138724603): anaphase-promoting complex subunit 13 [K12456]
  YWHAQ (138717175): 14-3-3 protein beta/theta/zeta [K16197]
  YWHAZ (138719313): 14-3-3 protein beta/theta/zeta [K16197]
  YWHAB (138728593): 14-3-3 protein beta/theta/zeta [K16197]
  YWHAH (138727840): 14-3-3 protein gamma/eta [K16198]
  YWHAG (138729722): 14-3-3 protein gamma/eta [K16198]
  CCNB2 (138725885): G2/mitotic-specific cyclin-B2 [K21770]
  ANAPC15 (138734084): anaphase-promoting complex subunit 15 [K25228]
  138735023: anaphase-promoting complex subunit 15 [K25228]
  ANAPC16 (138724136): anaphase-promoting complex subunit 16 [K25229]

The pathway described above: Oocyte meiosis - Phaenicophaeus curvirostris (chestnut-breasted malkoha)
KEGG pathway pcur04114
Class: Cellular Processes > Cell growth and death
